Organism: Gemmatimonas groenlandica. Proteins placed by automatic annotation (unreviewed entries).

Sub-pathway: pyridoxine 5'-phosphate from D-erythrose 4-phosphate
Step 5 of 5: pyridoxine 5'-phosphate synthase (EC 2.6.99.2). Genes: pdxJ (HKW67_08120, A0A6M4IL86)
  3-amino-2-oxopropyl phosphate + 1-deoxy-D-xylulose 5-phosphate = pyridoxine 5'-phosphate + phosphate + 2 H2O + H(+) [RHEA:15265]

Pathway: pyridoxine 5'-phosphate biosynthesis (cofactor biosynthesis) in Gemmatimonas groenlandica.
